Target: C1orf159
Organism: Homo sapiens
Evidence: text mining, prediction, high-throughput screens or automatic expansion of pathway diagrams; not curated as such by hand
Identifier: Q96HA4
Protein name: Uncharacterized protein C1orf159

Text-mined or predicted regulation:
- CTCF (Transcriptional repressor CTCF) regulates transcription of C1orf159 [PAZAR, DoRothEA confidence D; PMID 20219941, 21795385]
- E2F4 (Transcription factor E2F4) regulates transcription of C1orf159 [PAZAR, DoRothEA confidence D; PMID 21247883]
- ETS1 (Protein C-ets-1) regulates transcription of C1orf159 [ENCODE-proximal, PAZAR, DoRothEA confidence D; PMID 20019798]
- HNF4A (Hepatocyte nuclear factor 4-alpha) regulates transcription of C1orf159 [PAZAR, DoRothEA confidence D; PMID 21646355]
- MITF (Microphthalmia-associated transcription factor) regulates transcription of C1orf159 [PAZAR, DoRothEA confidence D; PMID 21258399]
- Transcription factors without a cited paper, each regulates transcription of C1orf159: CTCFL, E2F6, EPAS1, IRF2, KDM5B, KLF5, MAF, MNT, MYNN, NFYB, PRDM14, SETDB1, SREBF2, STAT5B, TFAP2A, TFDP1, THAP1, USF1, USF2, ZBTB7A, ZKSCAN1, ZNF197, ZNF263 [ReMap, DoRothEA confidence D]; EGR1, ESR1, FOS, FOXA1, FOXP1, GATA3, STAT1, TFAP2C [PAZAR, DoRothEA confidence D]; SIX5, SREBF1 [ENCODE-proximal, ReMap, DoRothEA confidence D]; ZEB1 [ENCODE-proximal]